Organism: Natrinema gari JCM 14663. Proteins placed by automatic annotation (unreviewed entries).

Member: trehalose-phosphatase (EC 3.1.3.12). Genes: C486_04343 (L9Z7Z8)
  alpha,alpha-trehalose 6-phosphate + H2O = alpha,alpha-trehalose + phosphate [RHEA:23420]

Pathway: trehalose biosynthesis (glycan biosynthesis) in Natrinema gari JCM 14663.
